Pathway: Chlorocyclohexane and chlorobenzene degradation - Georgenia yuyongxinii
KEGG pathway gyu00361
Organism: Georgenia yuyongxinii (Prokaryotes > Bacteria > Actinomycetota > Georgenia)
The steps and any description are KEGG's general ones. This genome's genes are matched to them by orthology.
Class: Metabolism > Xenobiotics biodegradation and metabolism

## Reactions
- 2-Chloromaleylacetate => 2-Maleylacetate. 2-Chloromaleylacetate + NADH <=> 2-Maleylacetate + NAD+ + Cl- (R05355, EC 1.3.1.32). Catalysed by maleylacetate reductase: FE374_01590.
- 2,5-Dichloro-4-oxohex-2-enedioate => 2-Chloro-3-oxoadipate. 2,5-Dichloro-4-oxohex-2-enedioate + 2 NADH + 2 H+ <=> 2-Chloro-3-oxoadipate + Hydrochloric acid + 2 NAD+ (R06848, EC 1.3.1.32). Catalysed by maleylacetate reductase: FE374_01590.
- 4-Chlorocatechol => 3-Chloro-cis,cis-muconate. 4-Chlorocatechol + Oxygen <=> 3-Chloro-cis,cis-muconate (R04258, EC 1.13.11.1). Catalysed by catechol 1,2-dioxygenase: catA (FE374_15170).
- 4-Chlorocatechol => 5-Chloro-2-hydroxymuconic semialdehyde. 4-Chlorocatechol + Oxygen <=> 5-Chloro-2-hydroxymuconic semialdehyde (R05406, EC 1.13.11.2). Catalysed by catechol 2,3-dioxygenase: FE374_10335; catechol 2,3-dioxygenase: FE374_13010.
- Tetrachlorocatechol => Tetrachloro-cis,cis-muconate. Tetrachlorocatechol + Oxygen <=> Tetrachloro-cis,cis-muconate (R09134, EC 1.13.11.1). Catalysed by catechol 1,2-dioxygenase: catA.
- 2,3,5-Trichloromaleylacetate => 2,4-Dichloro-3-oxoadipate. 2,3,5-Trichloromaleylacetate + 2 NADH + 2 H+ <=> 2,4-Dichloro-3-oxoadipate + 2 NAD+ + Hydrochloric acid (R09137, EC 1.3.1.32). Catalysed by maleylacetate reductase: FE374_01590.
- 2,3,5-Trichloromaleylacetate => 2,4-Dichloro-3-oxoadipate. 2,3,5-Trichloromaleylacetate + 2 NADPH + 2 H+ <=> 2,4-Dichloro-3-oxoadipate + 2 NADP+ + Hydrochloric acid (R09138, EC 1.3.1.32). Catalysed by maleylacetate reductase: FE374_01590.
